Organism: Arabidopsis lyrata
Source: PlantRegMap
Method: promoter scan with the factor's binding motif, no further support

Genes with the motif in their promoter (297):
902389, 922208, 344287, 915045, 923015, 477513, 887876, 910535, 909840, 949914, 918742, 472563, 947371, 472719, 477798, 321616, 932920, 896375, 931626, 932377, 891504, 931927, 934126, 931590, 486683,
494638, 921354, 343134, 906300, 915047, 484823, 492399, 930395, 476431, 336489, 477682, 480885, 312077, 931362, 482896, 494777, 907098, 928710, 493849, 913416, 949043, 489268, 488523, 925156, 477299,
485406, 925727, 937481, 941479, 470697, 917381, 482753, 482472, 913114, 478351, 492348, 474857, 490295, 480776, 494386, 483803, 321223, 471592, 934409, 492161, 315031, 932838, 926301, 476916, 326041,
492497, 947261, 932456, 935625, 343046, 898595, 908199, 950491, 356474, 348183, 951731, 913709, 923072, 323168, 915258, 496719, 488935, 323188, 939319, 488750, 472482, 909064, 932769, 477689, 941924,
914090, 311310, 944801, 333180, 927748, 354766, 928035, 898786, 493534, 890226, 478060, 924089, 921905, 317360, 951844, 927924, 924067, 317819, 940419, 337121, 922321, 907129, 331081, 923473, 481139,
891288, 493314, 482602, 941046, 905673, 925999, 937563, 909638, 923204, 933554, 329378, 893810, 496070, 482050, 926394, 916283, 906772, 913121, 907036, 487134, 890866, 343262, 942312, 932919, 926923,
940114, 313252, 948060, 917815, 920333, 941241, 472409, 492349, 494420, 495718, 496511, 897712, 915259, 490844, 905846, 941909, 896478, 896203, 356466, 936020, 947095, 940557, 944809, 479869, 946654,
312421, 494045, 494257, 494260, 945280, 939868, 929940, 931589, 928711, 494063, 489219, 495764, 479878, 315900, 479940, 490637, 493129, 951735, 320542, 472667, 923304, 898513, 358854, 934125, 901018,
919562, 477991, 474201, 344440, 343665, 915339, 480986, 909597, 902778, 495289, 946346, 935990, 890976, 491569, 939949, 483663, 891728, 476609, 900301, 486829, 900293, 337406, 918741, 488573, 488326,
481562, 892731, 933034, 485029, 952321, 470259, 938186, 921353, 480073, 927710, 919410, 486997, 326150, 900057, 328304, 922564, 900790, 488786, 488746, 943230, 909279, 481189, 937299, 479560, 480000,
917774, 471079, 941423, 320921, 485863, 485405, 482603, 930609, 930508, 479255, 940842, 931769, 351970, 477120, 952044, 322757, 480745, 924092, 899746, 897477, 897888, 489647, 934080, 947845, 894526,
931240, 923419, 949776, 935227, 470180, 910443, 322696, 491847, 471841, 496456, 894445, 480347, 892386, 916065, 478212, 355743, 923649, 944327, 903709, 941166, 492918, 931350

Regulon: 489672 targets
